A KEGG organism pathway
Organism: Bacillus velezensis YAU B9601-Y2 (Prokaryotes > Bacteria > Bacilli > Bacillus)
Derived from the reference map by orthology, which does not show that the pathway is active here.

## Reaction sequence 1
Step 1: L-Aspartate => 4-Phospho-L-aspartate. ATP + L-Aspartate <=> ADP + 4-Phospho-L-aspartate (R00480, EC 2.7.2.4). Catalysed by aspartate kinase: lysC (BANAU_2768), yclM (BANAU_0340), dapG (BANAU_1630).
Step 2: 4-Phospho-L-aspartate => L-Aspartate 4-semialdehyde. L-Aspartate 4-semialdehyde + Orthophosphate + NADP+ <=> 4-Phospho-L-aspartate + NADPH + H+ (R02291, EC 1.2.1.11). Catalysed by aspartate-semialdehyde dehydrogenase: asd (BANAU_1629).
Step 3: L-Aspartate 4-semialdehyde => (2S,4S)-4-Hydroxy-2,3,4,5-tetrahydrodipicolinate. L-Aspartate 4-semialdehyde + Pyruvate <=> (2S,4S)-4-Hydroxy-2,3,4,5-tetrahydrodipicolinate + H2O (R10147, EC 4.3.3.7). Catalysed by 4-hydroxy-tetrahydrodipicolinate synthase: BANAU_0485, dapA2 (BANAU_1631).
Step 4: (2S,4S)-4-Hydroxy-2,3,4,5-tetrahydrodipicolinate => 2,3,4,5-Tetrahydrodipicolinate. 2,3,4,5-Tetrahydrodipicolinate + NAD+ + H2O <=> (2S,4S)-4-Hydroxy-2,3,4,5-tetrahydrodipicolinate + NADH + H+ (R04198, EC 1.17.1.8). Catalysed by 4-hydroxy-tetrahydrodipicolinate reductase: dapB (BANAU_2215). Alternatively: 2,3,4,5-Tetrahydrodipicolinate + NADP+ + H2O <=> (2S,4S)-4-Hydroxy-2,3,4,5-tetrahydrodipicolinate + NADPH + H+ (R04199, EC 1.17.1.8). Catalysed by 4-hydroxy-tetrahydrodipicolinate reductase: dapB.
Step 5: 2,3,4,5-Tetrahydrodipicolinate => N-Acetyl-L-2-amino-6-oxopimelate. 2,3,4,5-Tetrahydrodipicolinate + Acetyl-CoA + H2O <=> N-Acetyl-L-2-amino-6-oxopimelate + CoA (R04364, EC 2.3.1.89). Catalysed by tetrahydrodipicolinate N-acetyltransferase: dapH (BANAU_1331).
Step 6: N-Acetyl-L-2-amino-6-oxopimelate => N6-Acetyl-LL-2,6-diaminoheptanedioate. N6-Acetyl-LL-2,6-diaminoheptanedioate + 2-Oxoglutarate <=> N-Acetyl-L-2-amino-6-oxopimelate + L-Glutamate (R04467, EC 2.6.1.-). Catalysed by aminotransferase: patA (BANAU_1313).
Step 7: N6-Acetyl-LL-2,6-diaminoheptanedioate <=> LL-2,6-Diaminoheptanedioate. N6-Acetyl-LL-2,6-diaminoheptanedioate + H2O <=> Acetate + LL-2,6-Diaminoheptanedioate (R02733, EC 3.5.1.47). Catalysed by N-acetyldiaminopimelate deacetylase: ykuR (BANAU_1332).
Step 8: LL-2,6-Diaminoheptanedioate <=> meso-2,6-Diaminoheptanedioate (R02735, EC 5.1.1.7). Catalysed by diaminopimelate epimerase: dapF (BANAU_3117).
Step 9: meso-2,6-Diaminoheptanedioate => L-Lysine. meso-2,6-Diaminoheptanedioate <=> L-Lysine + CO2 (R00451, EC 4.1.1.20). Catalysed by diaminopimelate decarboxylase: lysA (BANAU_2299).

## Reaction sequence 2 (genes listed for only part of it)
Step 1: L-Aspartate => 4-Phospho-L-aspartate. Reaction R00480 (lysC, yclM, dapG), as in step 1 of reaction sequence 1.
Step 2: 4-Phospho-L-aspartate => L-Aspartate 4-semialdehyde. Reaction R02291 (asd), as in step 2 of reaction sequence 1.
Step 3: L-Aspartate 4-semialdehyde => (2S,4S)-4-Hydroxy-2,3,4,5-tetrahydrodipicolinate. Reaction R10147 (BANAU_0485, dapA2), as in step 3 of reaction sequence 1.
Step 4: (2S,4S)-4-Hydroxy-2,3,4,5-tetrahydrodipicolinate => 2,3,4,5-Tetrahydrodipicolinate. Reaction R04198 (dapB), as in step 4 of reaction sequence 1. Alternatively: Reaction R04199 (dapB), as in step 4 of reaction sequence 1.
Step 5: 2,3,4,5-Tetrahydrodipicolinate => N-Succinyl-2-L-amino-6-oxoheptanedioate. Reaction R04365. No gene is listed for this step.
Step 6: N-Succinyl-2-L-amino-6-oxoheptanedioate <=> N-Succinyl-LL-2,6-diaminoheptanedioate. N-Succinyl-LL-2,6-diaminoheptanedioate + 2-Oxoglutarate <=> N-Succinyl-2-L-amino-6-oxoheptanedioate + L-Glutamate (R04475, EC 2.6.1.17). Catalysed by acetylornithine/N-succinyldiaminopimelate aminotransferase: argD (BANAU_1028).
Step 7: N-Succinyl-LL-2,6-diaminoheptanedioate => LL-2,6-Diaminoheptanedioate. N-Succinyl-LL-2,6-diaminoheptanedioate + H2O <=> Succinate + LL-2,6-Diaminoheptanedioate (R02734, EC 3.5.1.18). Catalysed by succinyl-diaminopimelate desuccinylase: ytjP (BANAU_2924).
Step 8: LL-2,6-Diaminoheptanedioate <=> meso-2,6-Diaminoheptanedioate. Reaction R02735 (dapF), as in step 8 of reaction sequence 1.
Step 9: meso-2,6-Diaminoheptanedioate => L-Lysine. Reaction R00451 (lysA), as in step 9 of reaction sequence 1.

## Further reactions
  2-Oxoadipate <=> L-2-Aminoadipate. L-2-Aminoadipate + 2-Oxoglutarate <=> 2-Oxoadipate + L-Glutamate (R01939, EC 2.6.1.39). Catalysed by 2-aminoadipate transaminase: BANAU_3322.
  meso-2,6-Diaminoheptanedioate => UDP-N-acetylmuramoyl-L-alanyl-gamma-D-glutamyl-meso-2,6-diaminopimelate. ATP + UDP-N-acetylmuramoyl-L-alanyl-D-glutamate + meso-2,6-Diaminoheptanedioate <=> ADP + Orthophosphate + UDP-N-acetylmuramoyl-L-alanyl-gamma-D-glutamyl-meso-2,6-diaminopimelate (R02788, EC 6.3.2.13). Catalysed by UDP-N-acetylmuramoyl-L-alanyl-D-glutamate--2,6-diaminopimelate ligase: murE (BANAU_1472).
  UDP-N-acetylmuramoyl-L-alanyl-gamma-D-glutamyl-meso-2,6-diaminopimelate => UDP-N-acetylmuramoyl-L-alanyl-D-glutamyl-6-carboxy-L-lysyl-D-alanyl-D-alanine. ATP + UDP-N-acetylmuramoyl-L-alanyl-gamma-D-glutamyl-meso-2,6-diaminopimelate + D-Alanyl-D-alanine <=> ADP + Orthophosphate + UDP-N-acetylmuramoyl-L-alanyl-D-glutamyl-6-carboxy-L-lysyl-D-alanyl-D-alanine (R04617, EC 6.3.2.10). Catalysed by UDP-N-acetylmuramoyl-tripeptide--D-alanyl-D-alanine ligase: murF (BANAU_0421).
  L-Homoserine <=> L-Aspartate 4-semialdehyde. L-Homoserine + NAD+ <=> L-Aspartate 4-semialdehyde + NADH + H+ (R01773, EC 1.1.1.3). Catalysed by homoserine dehydrogenase: hom (BANAU_3126).
  L-Homoserine <=> L-Aspartate 4-semialdehyde. L-Homoserine + NADP+ <=> L-Aspartate 4-semialdehyde + NADPH + H+ (R01775, EC 1.1.1.3). Catalysed by homoserine dehydrogenase: hom.

This pathway is Lysine biosynthesis - Bacillus velezensis YAU B9601-Y2.
KEGG pathway bya00300
Class: Metabolism > Amino acid metabolism

## Modules complete in this genome
  Lysine biosynthesis, acetyl-DAP pathway, aspartate => lysine (M00525)
